A KEGG organism pathway
Organism: Bradyrhizobium guangzhouense (Prokaryotes > Bacteria > Alphaproteobacteria > Bradyrhizobium)
Projected from a reference pathway through KEGG orthologs, so not all of it need apply to this organism.
Only part of this genome's gene assignments is listed here.

Interactions and regulation (reference wiring, genes placed by orthology):
* XH91_11445 [prtC] inhibits LL-37.
* XH91_16690 [lpxA] activates KDO2-lipid A.

Genes:
* XH91_16690: acyl-[acyl-carrier-protein]--UDP-N-acetylglucosamine O-acyltransferase [K00677; EC 2.3.1.129]
* XH91_11445: hypothetical protein [K01406; EC 3.4.24.40]
* XH91_19395: N-acetylmuramoyl-L-alanine amidase [K01448; EC 3.5.1.28]
* XH91_33710: N-acetylmuramoyl-L-alanine amidase [K01448; EC 3.5.1.28]
* XH91_03050: peptidase [K04771; EC 3.4.21.107]
* XH91_08155: peptidase [K04771; EC 3.4.21.107]
* XH91_09590: serine protease [K04771; EC 3.4.21.107]
* XH91_18345: hypothetical protein [K04771; EC 3.4.21.107]
* XH91_23560: serine peptidase [K04771; EC 3.4.21.107]
* XH91_26050: serine peptidase [K04771; EC 3.4.21.107]
* XH91_23985: transporter [K12340]

The pathway described above: Cationic antimicrobial peptide (CAMP) resistance - Bradyrhizobium guangzhouense
KEGG pathway bgz01503
Class: Human Diseases > Drug resistance: antimicrobial

Cationic antimicrobial peptides (CAMPs) play an important role in host defense against microbial infection and are key components of the innate immune response. These are found among all classes of life ranging from prokaryotes to humans. In addition to the natural peptides, thousands of synthetic variants have been produced. CAMPs weaken the integrity of the bacterial inner and outer membranes and subsequently kill bacterial cells. On the other hand, bacteria have developed a number of mechanisms against CAMPs. These resistance mechanisms include decreased affinity to CAMPs by substitution of anionic cell surface constituents with cationic molecules; biosynthesis and crosslinking of cell envelope components; external trapping mechanisms that bind or neutralize the CAMPs by direct secretion of proteins, or the release of CAMPs binding molecules from the host cell surface; membrane efflux pumps; and production of peptidases.
